Protein modification > cysteine disulfide formation > mitochondrion > sulfhydryl oxidase (ERV1)
Setaria italica, MapMan bin assignment (PLAZA 5.0)

Identifier: 18.12.3.1
Parent bin: Protein modification > cysteine disulfide formation > mitochondrion

Genes assigned to this bin (1):
- Seita.9G498300
